Ligases: forming carbon-nitrogen bonds (EC 6.3) in the metabolic network seed_Opt71421_1 of Haemophilus influenzae (strain ATCC 51907 / DSM 11121 / KW20 / Rd)

- L-Glutamate:ammonia ligase (ADP-forming) (rxn00187): ATP + NH4(+) + L-glutamate => ADP + H(+) + L-glutamine + phosphate [cytoplasm]. Genes: peg.833. EC 6.3.1.2
- Undecaprenyl-diphospho-N-acetylmuramoyl-(N-acetylglucosamine)- (rxn03406): ATP + NH4(+) + undecaprenyldiphospho-N-acetyl-(N-acetylglucosaminyl)muramoyl-L-alanyl-D-glutamyl-L-lysyl-D-alanyl-D-alanine => ADP + undecaprenyldiphospho-N-acetyl-(N-acetylglucosaminyl)muramoyl-L-alanyl-D-glutaminyl-L-lysyl-D-alanyl-D-alanine + phosphate [cytoplasm]. Genes: peg.833. EC 6.3.1.2
- (R)-4'-Phosphopantothenate:L-cysteine ligase (rxn12512): ATP + (R)-4'-phosphopantothenate + L-cysteine => diphosphate + AMP + H(+) + N-[(R)-4-phosphopantothenoyl]-L-cysteine [cytoplasm]. Genes: peg.920. EC 6.3.2.51, 6.3.2.5
- 2-(Formamido)-N1-(5-phosphoribosyl)acetamidine cyclo-ligase (ADP-forming) (rxn02937): 5-amino-1-(5-phospho-beta-D-ribosyl)imidazole + ADP + H(+) + phosphate <=> 2-formamido-N(1)-(5-O-phospho-beta-D-ribosyl)acetamidine + ATP [cytoplasm]. Genes: peg.1361. EC 6.3.3.1
- 10-Formyltetrahydrofolate:L-glutamate ligase (ADP-forming) (rxn01210): (6R)-10-formyltetrahydrofolate + ATP + 2 H(+) + L-glutamate => ADP + (6R)-10-Formyltetrahydropteroyldiglutamate + phosphate [cytoplasm]. Genes: peg.1206. EC 6.3.2.12, 6.3.2.17
- 7,8-dihydropteroate:L-glutamate ligase (ADP-forming) (rxn01603): ATP + 7,8-dihydropteroate + L-glutamate => ADP + H(+) + 7,8-dihydrofolate + phosphate [cytoplasm]. Genes: peg.1206. EC 6.3.2.17, 6.3.2.12
- Tetrahydrofolate:L-glutamate gamma-ligase (ADP-forming) (rxn00689): (6S)-5,6,7,8-tetrahydrofolate + ATP + 2 H(+) + L-glutamate => tetrahydrofolyl-poly(glutamic acid) macromolecule + ADP + phosphate [cytoplasm]. Genes: peg.1206. EC 6.3.2.17
- UDP-N-acetylmuramoyl-L-alanyl-D-glutamyl-meso-2,6-diaminoheptanedioate:D-alanyl-D-alanine ligase(ADP-forming) (rxn03164): D-alanyl-D-alanine + ATP + UDP-N-acetyl-alpha-D-muramoyl-L-alanyl-gamma-D-glutamyl-meso-2,6-diaminopimelate => ADP + UDP-N-acetylmuramoyl-L-alanyl-D-glutamyl-6-carboxy-L-lysyl-D-alanyl- D-alanine + phosphate [cytoplasm]. Genes: peg.1087. EC 6.3.2.10
- UDP-N-acetylmuramate:L-alanine ligase (ADP-forming) (rxn02286): L-alanine + UDP-N-acetyl-alpha-D-muramate + ATP => ADP + H(+) + UDP-N-acetyl-alpha-D-muramoyl-L-alanine + phosphate [cytoplasm]. Genes: peg.1092. EC 6.3.2.8
- Undecaprenyl-diphospho-N-acetylmuramoyl-(N-acetylglucosamine)- (rxn03409): ATP + di-trans,octa-cis-undecaprenyl diphospho-[N-acetyl-alpha-D-glucosaminyl-(1->4)]-N-acetyl-alpha-D-muramoyl-L-alanyl-D-glutamyl-meso-2,6-diaminopimeloyl-D-alanyl-D-alanine + NH4(+) => ADP + undecaprenyldiphospho-N-acetyl-(N-acetyl-D-glucosaminyl)muramoyl-L-alanyl-D-glutaminyl-meso-2,6-diaminopimeloyl-D-alanyl-D-alanine + phosphate [cytoplasm]. Genes: peg.833. EC 6.3.1.2
- biotin-carboxyl-carrier-protein:carbon-dioxide ligase (ADP-forming) (rxn06672): hydrogencarbonate + ATP + Holo-[carboxylase] <=> ADP + Carboxybiotin-carboxyl-carrier protein + phosphate [cytoplasm]. Genes: peg.209 and peg.937 and peg.938. EC 6.3.4.14
- 5-Formyltetrahydrofolate cyclo-ligase (ADP-forming) (rxn01653): (6S)-5-formyl-5,6,7,8-tetrahydrofolate + ATP => ADP + (6R)-5,10-methenyltetrahydrofolate + phosphate [cytoplasm]. Genes: peg.826. EC 6.3.3.2
- 5'-Phosphoribosylformylglycinamide:L-glutamine amido-ligase (ADP-forming) (rxn03084): N(2)-formyl-N(1)-(5-phospho-beta-D-ribosyl)glycinamide + ATP + L-glutamine + H2O => ADP + 2-formamido-N(1)-(5-O-phospho-beta-D-ribosyl)acetamidine + H(+) + L-glutamate + phosphate [cytoplasm]. Genes: peg.720. EC 6.3.5.3
- Xanthosine-5'-phosphate:L-glutamine amido-ligase (AMP-forming) (rxn00917): XMP + ATP + L-glutamine + H2O => GMP + diphosphate + AMP + 2 H(+) + L-glutamate [cytoplasm]. Genes: peg.212. EC 6.3.5.2
- (R)-4'-Phosphopantothenate:L-cysteine ligase (rxn09177): CTP + (R)-4'-phosphopantothenate + L-cysteine => CMP + diphosphate + H(+) + N-[(R)-4-phosphopantothenoyl]-L-cysteine [cytoplasm]. Genes: peg.920. EC 6.3.2.5
- 5-Phospho-D-ribosylamine:glycine ligase (ADP-forming) (rxn02895): 5-phospho-beta-D-ribosylamine + ATP + glycine => N(1)-(5-phospho-beta-D-ribosyl)glycinamide + ADP + H(+) + phosphate [cytoplasm]. Genes: peg.855. EC 6.3.4.13
- UTP:ammonia ligase (ADP-forming) (rxn00410): UTP + ATP + NH4(+) <=> CTP + ADP + 2 H(+) + phosphate [cytoplasm]. Genes: peg.1034. EC 6.3.4.2
- D-alanine:D-alanine ligase (ADP-forming) (rxn00851): 2 D-alanine + ATP => ADP + D-alanyl-D-alanine + H(+) + phosphate [cytoplasm]. Genes: peg.1093. EC 6.3.2.4
- biotin:CoA ligase (AMP-forming) (rxn00792): biotinyl-5'-AMP + diphosphate => ATP + biotin + H(+) [cytoplasm]. Genes: peg.209. EC 6.3.4.15, 6.3.4.10, 6.3.4.11, 6.3.4.9
- UTP:L-glutamine amido-ligase (ADP-forming) (rxn00412): UTP + ATP + L-glutamine + H2O => CTP + ADP + 2 H(+) + L-glutamate + phosphate [cytoplasm]. Genes: peg.1034. EC 6.3.4.2
- UDP-N-acetylmuramoyl-L-alanyl-D-glutamate:(L)-meso-2,6-diaminoheptanedioate gamma-ligase (ADP-forming) (rxn02011): ATP + UDP-N-acetyl-alpha-D-muramoyl-L-alanyl-D-glutamate + meso-2,6-diaminopimelate => ADP + UDP-N-acetyl-alpha-D-muramoyl-L-alanyl-gamma-D-glutamyl-meso-2,6-diaminopimelate + H(+) + phosphate [cytoplasm]. Genes: peg.1086. EC 6.3.2.13
- L-Citrulline:L-aspartate ligase (AMP-forming) (rxn01434): diphosphate + AMP + Argininosuccinic acid <=> L-aspartate + ATP + L-citrulline [cytoplasm]. Genes: peg.1639. EC 6.3.4.5
- Undecaprenyl-diphospho-N-acetylmuramoyl-(N-acetylglucosamine)-L-alanyl-gamma-D-glutamyl-L-lysyl-D-alanyl-D-alanine:ammonia ligase (ADP-forming) (rxn03407): beta-D-GlcNAc-(1->4)-Mur2Ac(oyl-L-Ala-gamma-D-Glu-L-Lys-D-Ala-D-Ala)-di-trans,octa-cis-undecaprenyl diphosphate + ATP + NH4(+) => ADP + beta-D-GlcNAc-(1->4)-Mur2Ac(oyl-L-Ala-D-isoglutaminyl-L-Lys-D-Ala-D-Ala)-di-trans,octa-cis-undecaprenyl diphosphate + H(+) + phosphate [cytoplasm]. Genes: peg.833. EC 6.3.5.-
- UDP-N-acetylmuramoyl-L-alanine:D-glutamate ligase(ADP-forming) (rxn02008): ATP + D-glutamate + UDP-N-acetyl-alpha-D-muramoyl-L-alanine => ADP + UDP-N-acetyl-alpha-D-muramoyl-L-alanyl-D-glutamate + H(+) + phosphate [cytoplasm]. Genes: peg.1089. EC 6.3.2.9
- 1-(5-Phosphoribosyl)-5-amino-4-carboxyimidazole:L-aspartate ligase (ADP-forming) (rxn03147): L-aspartate + ATP + 5-amino-1-(5-phospho-D-ribosyl)imidazole-4-carboxylate => (2S)-2-[5-amino-1-(5-phospho-beta-D-ribosyl)imidazole-4-carboxamido]succinate + ADP + 2 H(+) + phosphate [cytoplasm]. Genes: peg.1638. EC 6.3.2.6
- IMP:L-aspartate ligase (GDP-forming) (rxn00838): IMP + GTP + L-aspartate + 2 H(+) => GDP + N6-(1,2-Dicarboxyethyl)-AMP + phosphate [cytoplasm]. Genes: peg.1547. EC 6.3.4.4
- 7,8-Diaminononanoate:carbon-dioxide cyclo-ligase (rxn02277): (7R,8S)-7,8-diammoniononanoate + ATP + CO2 => (4R,5S)-dethiobiotin + ADP + 3 H(+) + phosphate [cytoplasm]. Genes: peg.1379 or peg.1477. EC 6.3.3.3
